One subsystem of EMBL GEMs Flavobacterium cauense R2A 7, a genome-scale metabolic model of Flavobacterium cauense R2A 7: 8 reactions and 10 genes.
The model file names no subsystems; reactions are grouped by the subsystem or pathway that their identifiers have in BiGG, VMH, KEGG or MetaCyc, so a group may be only a fragment of its pathway.

reaction | equation | compartment | EC | gene rule | PMID
Alanine racemase | L-Alanine ⇌ D-Alanine | cytosol | 5.1.1.1 | WP_023569459.1 | -
L-alanine transaminase | 2-Oxoglutarate + L-Alanine ⇌ L-Glutamate + Pyruvate | cytosol | 2.6.1.2 | WP_023571834.1 | -
Aspartate transaminase | 2-Oxoglutarate + L-Aspartate ⇌ L-Glutamate + Oxaloacetate | cytosol | 2.6.1.1 | WP_023570671.1 or WP_023571834.1 or WP_035117356.1 | -
L-asparaginase | L-Asparagine + H2O → L-Aspartate + Ammonium | periplasm | 3.5.1.38 | WP_035116801.1 | -
L-asparaginase | L-Asparagine + H2O → L-Aspartate + Ammonium | cytosol | 3.5.1.38 | WP_023569262.1 or WP_035116801.1 | -
Asparagine synthase (glutamine-hydrolysing) | L-Aspartate + ATP + L-Glutamine + H2O → AMP + L-Asparagine + L-Glutamate + H+ + Diphosphate | cytosol | 6.3.5.4 | WP_023569973.1 or WP_023570262.1 | -
L-aspartate oxidase | L-Aspartate + H2O + O2 → Hydrogen peroxide + Ammonium + Oxaloacetate | cytosol | 1.4.3.2 | WP_023570881.1 | -
L-aspartase | L-Aspartate → Fumarate + Ammonium | cytosol | 4.3.1.1 | WP_023570961.1 | -

Subsystem: Alanine and Aspartate Metabolism